Organism: Oceanithermus profundus DSM 14977, genome GCF_000183745.1 (Deinococcota); 7 of 10 orthologous groups of one pathway present.

- AcoB, Pyruvate/2-oxoglutarate/acetoin dehydrogenase complex, dehydrogenase (E1) component, beta subunit (COG0022; EC 1.2.4.1): OCEPR_RS08835 (WP_013458374.1, 324 aa)
  N(6)-[(R)-lipoyl]-L-lysyl-[protein] + pyruvate + H(+) = N(6)-[(R)-S(8)-acetyldihydrolipoyl]-L-lysyl-[protein] + CO2
- AceF, Pyruvate/2-oxoglutarate dehydrogenase complex, dihydrolipoamide acyltransferase (E2) component (COG0508; EC 2.3.1.12): OCEPR_RS08840 (WP_013458375.1, 449 aa)
  N(6)-[(R)-dihydrolipoyl]-L-lysyl-[protein] + acetyl-CoA = N(6)-[(R)-S(8)-acetyldihydrolipoyl]-L-lysyl-[protein] + CoA
- PorA, Pyruvate:ferredoxin oxidoreductase or related 2-oxoacid:ferredoxin oxidoreductase, alpha subunit (COG0674; EC 1.2.7.1): OCEPR_RS05335 (WP_013457688.1, 648 aa), OCEPR_RS06180 (WP_013457852.1, 591 aa), OCEPR_RS08895 (WP_245544455.1, 619 aa)
  2 oxidized [2Fe-2S]-[ferredoxin] + pyruvate + CoA = 2 reduced [2Fe-2S]-[ferredoxin] + acetyl-CoA + CO2 + H(+)
- PorB, Pyruvate:ferredoxin oxidoreductase or related 2-oxoacid:ferredoxin oxidoreductase, beta subunit (COG1013; EC 1.2.7.1): OCEPR_RS05340 (WP_013457689.1, 545 aa), OCEPR_RS06175 (WP_013457851.1, 286 aa), OCEPR_RS08900 (WP_013458385.1, 307 aa)
  2 oxidized [2Fe-2S]-[ferredoxin] + pyruvate + CoA = 2 reduced [2Fe-2S]-[ferredoxin] + acetyl-CoA + CO2 + H(+)
- PorG, Pyruvate:ferredoxin oxidoreductase or related 2-oxoacid:ferredoxin oxidoreductase, gamma subunit (COG1014; EC 1.2.7.1): OCEPR_RS05335 (WP_013457688.1, 648 aa), OCEPR_RS06180 (WP_013457852.1, 591 aa), OCEPR_RS08895 (WP_245544455.1, 619 aa)
  2 oxidized [2Fe-2S]-[ferredoxin] + pyruvate + CoA = 2 reduced [2Fe-2S]-[ferredoxin] + acetyl-CoA + CO2 + H(+)
- AcoA, TPP-dependent pyruvate or acetoin dehydrogenase subunit alpha (COG1071; EC 1.2.4.1): OCEPR_RS08830 (WP_013458373.1, 369 aa)
  N(6)-[(R)-lipoyl]-L-lysyl-[protein] + pyruvate + H(+) = N(6)-[(R)-S(8)-acetyldihydrolipoyl]-L-lysyl-[protein] + CO2
- PorD, Pyruvate:ferredoxin oxidoreductase or related 2-oxoacid:ferredoxin oxidoreductase, delta subunit (COG1144; EC 1.2.7.1): OCEPR_RS05340 (WP_013457689.1, 545 aa)
  2 oxidized [2Fe-2S]-[ferredoxin] + pyruvate + CoA = 2 reduced [2Fe-2S]-[ferredoxin] + acetyl-CoA + CO2 + H(+)
Not found in this genome: PflD (COG1882), AceE (COG2609), PDC1 (COG3961)

Pathway or system: Pyruvate oxidation.
